Glutathione biosynthesis in Aspergillus steynii IBT 23096

Class: Sulfur metabolism. Proteins placed by automatic annotation (unreviewed entries).

Sub-pathway: glutathione from L-cysteine and L-glutamate
Step 1 of 2: glutamate--cysteine ligase (EC 6.3.2.2). Genes: P170DRAFT_404425 (A0A2I2GKG9)
  L-cysteine + L-glutamate + ATP = gamma-L-glutamyl-L-cysteine + ADP + phosphate + H(+) [RHEA:13285]
Step 2 of 2: glutathione synthase (EC 6.3.2.3). Genes: P170DRAFT_394588 (A0A2I2FRD4), P170DRAFT_509382 (A0A2I2G6V5)
  gamma-L-glutamyl-L-cysteine + glycine + ATP = glutathione + ADP + phosphate + H(+) [RHEA:13557]

Not placed at a step:
Other members. Genes: P170DRAFT_400657 (A0A2I2GKQ2)
